# Vesicle trafficking > endocytic trafficking > Retromer-mediated protein recycling > Retromer complex > component VPS35

Organism: Anthoceros agrestis
Source: MapMan bin assignment (PLAZA 5.0)

Genes assigned to this bin (1):
- AagrBONN_evm.TU.Sc2ySwM_362.1273

Identifier: 22.4.2.1.1
Parent bin: Vesicle trafficking > endocytic trafficking > Retromer-mediated protein recycling > Retromer complex
